MapMan bin: Protein biosynthesis > ribosome biogenesis > large ribosomal subunit (LSU) > LSU proteome > component RPL39
Species: Oryza sativa ssp. japonica
Database: MapMan bin assignment (PLAZA 5.0)
Identifier: 17.1.2.1.42
Parent bin: Protein biosynthesis > ribosome biogenesis > large ribosomal subunit (LSU) > LSU proteome

Genes assigned to this bin (3):
- LOC4331011 (60S ribosomal protein L39)
- LOC4331014 (60S ribosomal protein L39)
- LOC9268459 (60S ribosomal protein L39-3-like)
